Pathway: Methane metabolism - Penicillium digitatum
KEGG pathway pdp00680
Organism: Penicillium digitatum (Eukaryotes > Fungi > Ascomycetes > Eurotiomycetes)
The steps and any description are KEGG's general ones. This genome's genes are matched to them by orthology.
Class: Metabolism > Energy metabolism

Methane is metabolized principally by methanotrophs and methanogens in the global carbon cycle. Methanotrophs consume methane as the only source of carbon, while methanogens produce methane as a metabolic byproduct. Methylotrophs, which are microorganisms that can obtain energy for growth by oxidizing one-carbon compounds, such as methanol and methane, are situated between methanotrophs and methanogens. Methanogens can obtain energy for growth by converting a limited number of substrates to methane under anaerobic conditions. Three types of methanogenic pathways are known: CO2 to methane, methanol to methane, and acetate to methane. Methanogens use 2-mercaptoethanesulfonate (CoM; coenzyme M) as the terminal methyl carrier in methanogenesis and have four enzymes for CoM biosynthesis. Coenzyme B-Coenzyme M heterodisulfide reductase (Hdr), requiring for the final reaction steps of methanogenic pathway, is divided into two types: cytoplasmic HdrABC in most methanogens and membrane-bound HdrED in Methanosarcina species. In methanotrophs and methyltrophs methane is oxidized to form formaldehyde, which is at the diverging point for further oxidation to CO2 for energy source and assimilation for biosynthesis. There are three pathways that convert formaldehyde to C2 or C3 compounds: serine pathway, ribulose monophosphate pathway, and xylulose monophosphate pathway. The first two pathways are found in prokaryotes and the third is found in yeast. As a special case of methylotrophs, various amines can be used as carbon sources in trimethylamine metabolism.

[Serine biosynthesis, glycerate-3P => serine (module M00020, complete in this genome)]
1) 3-Phospho-D-glycerate => 3-Phosphonooxypyruvate. 3-Phospho-D-glycerate + NAD+ <=> 3-Phosphonooxypyruvate + NADH + H+ (R01513, EC 1.1.1.95). Catalysed by D-3-phosphoglycerate dehydrogenase / 2-oxoglutarate reductase: PDIP_22180.
2) 3-Phosphonooxypyruvate => O-Phospho-L-serine. O-Phospho-L-serine + 2-Oxoglutarate <=> 3-Phosphonooxypyruvate + L-Glutamate (R04173, EC 2.6.1.52). Catalysed by phosphoserine aminotransferase: PDIP_18580.
3) O-Phospho-L-serine => L-Serine. O-Phospho-L-serine + H2O <=> L-Serine + Orthophosphate (R00582, EC 3.1.3.3). Catalysed by phosphoserine phosphatase: PDIP_09050.

[Formaldehyde assimilation, xylulose monophosphate pathway (module M00344, partly present)]
1) Formaldehyde => Glycerone. Reaction R01440. No gene is listed for this step.
2) Glycerone => Glycerone phosphate. ATP + Glycerone <=> ADP + Glycerone phosphate (R01011, EC 2.7.1.29). Catalysed by triose/dihydroxyacetone kinase / FAD-AMP lyase (cyclizing): PDIP_58490.
3) Glycerone phosphate <=> D-Fructose 1,6-bisphosphate. D-Fructose 1,6-bisphosphate <=> Glycerone phosphate + D-Glyceraldehyde 3-phosphate (R01068, EC 4.1.2.13). Catalysed by fructose-bisphosphate aldolase, class II: PDIP_57720, PDIP_74400.
4) D-Fructose 1,6-bisphosphate => D-Fructose 6-phosphate. D-Fructose 1,6-bisphosphate + H2O <=> D-Fructose 6-phosphate + Orthophosphate (R00762, EC 3.1.3.11). Catalysed by fructose-1,6-bisphosphatase I: PDIP_34200.

[Further reactions]
* Glycine => L-Serine. 5,10-Methylenetetrahydrofolate + Glycine + H2O <=> Tetrahydrofolate + L-Serine (R00945, EC 2.1.2.1). Catalysed by glycine hydroxymethyltransferase: PDIP_46880, PDIP_76050.
* L-Serine => Hydroxypyruvate. L-Serine + Glyoxylate <=> Hydroxypyruvate + Glycine (R00588, EC 2.6.1.45). Catalysed by alanine-glyoxylate transaminase / serine-glyoxylate transaminase / serine-pyruvate transaminase: PDIP_40990.
* 2-Phospho-D-glycerate <=> Phosphoenolpyruvate. 2-Phospho-D-glycerate <=> Phosphoenolpyruvate + H2O (R00658, EC 4.2.1.11). Catalysed by enolase 1/2/3: PDIP_68590.
* Acetate <=> Acetyl phosphate. ATP + Acetate <=> ADP + Acetyl phosphate (R00315, EC 2.7.2.1). Catalysed by acetate kinase: PDIP_74850.
* Acetate <=> Acetyl-CoA. ATP + Acetate + CoA <=> AMP + Diphosphate + Acetyl-CoA (R00235, EC 6.2.1.1). Catalysed by acetyl-CoA synthetase: PDIP_33410.
* D-Fructose 6-phosphate => D-Fructose 1,6-bisphosphate. ATP + D-Fructose 6-phosphate <=> ADP + D-Fructose 1,6-bisphosphate (R00756, EC 2.7.1.11). Catalysed by 6-phosphofructokinase 1: PDIP_77920.
* L-Serine => 5,10-Methylenetetrahydromethanopterin. L-Serine + 5,6,7,8-Tetrahydromethanopterin <=> 5,10-Methylenetetrahydromethanopterin + Glycine + H2O (R09099, EC 2.1.2.1). Catalysed by glycine hydroxymethyltransferase: PDIP_46880, PDIP_76050.
* 2-Phospho-D-glycerate <=> 3-Phospho-D-glycerate (R01518, EC 5.4.2.12). Catalysed by 2,3-bisphosphoglycerate-independent phosphoglycerate mutase: PDIP_76030.
* Formate => CO2. Formate + NAD+ <=> H+ + CO2 + NADH (R00519, EC 1.17.1.9). Catalysed by formate dehydrogenase: PDIP_18480.
* Formaldehyde <=> S-(Hydroxymethyl)glutathione. Glutathione + Formaldehyde <=> S-(Hydroxymethyl)glutathione (R06982, EC 4.4.1.22). Catalysed by S-(hydroxymethyl)glutathione synthase: PDIP_47330.
* S-(Hydroxymethyl)glutathione => S-Formylglutathione. S-(Hydroxymethyl)glutathione + NAD+ <=> S-Formylglutathione + NADH + H+ (R06983, EC 1.1.1.284). Catalysed by S-(hydroxymethyl)glutathione dehydrogenase / alcohol dehydrogenase: PDIP_83260.
* S-Formylglutathione => Formate. S-Formylglutathione + H2O <=> Formate + Glutathione (R00527, EC 3.1.2.12). Catalysed by S-formylglutathione hydrolase: PDIP_54820.

[Compounds on the reference map, across all species]
CO2; Pyruvate; Acetyl-CoA; Acetate; Oxaloacetate; Glycine; Glyoxylate; Formate; L-Serine; Formaldehyde; Phosphoenolpyruvate; L-Tyrosine; D-Fructose 6-phosphate; Tetrahydrofolate; Glycerone phosphate; D-Glyceraldehyde 3-phosphate; Methanol; 5,10-Methylenetetrahydrofolate; (S)-Malate; Hydroxypyruvate; Glycerone; 3-Phospho-D-glycerate; D-Ribulose 5-phosphate; Methylamine; Acetyl phosphate; D-Xylulose 5-phosphate; CO; D-Glycerate; 2-Oxoadipate; D-Fructose 1,6-bisphosphate; Tyramine; Dimethylamine; Trimethylamine; Sulfoacetaldehyde; 2-Phospho-D-glycerate; Methanofuran; Coenzyme F420; Formylmethanofuran; O-Phospho-L-serine; S-Formylglutathione; N-Methyl-L-glutamate; Reduced coenzyme F420; Trimethylamine N-oxide; 5,6,7,8-Tetrahydromethanopterin; 5-Formyl-5,6,7,8-tetrahydromethanopterin; Methane; 3-Phosphonooxypyruvate; Coenzyme M; 2-(Methylthio)ethanesulfonate; 5,10-Methenyltetrahydromethanopterin; L-Malyl-CoA; 5,10-Methylenetetrahydromethanopterin; 5-Methyl-5,6,7,8-tetrahydromethanopterin; Coenzyme B; 5-Amino-6-(1-D-ribitylamino)uracil; Coenzyme M 7-mercaptoheptanoylthreonine-phosphate heterodisulfide; 3-Sulfopyruvate; D-arabino-Hex-3-ulose 6-phosphate; (2R)-O-Phospho-3-sulfolactate; (2R)-3-Sulfolactate; S-(Hydroxymethyl)glutathione; (R)-(Homo)2-citrate; 2-Oxopimelate; 2-Oxosuberate; 7-Oxoheptanoic acid; 7-Mercaptoheptanoic acid; 7-Mercaptoheptanoylthreonine; (-)-threo-Iso(homo)2-citrate; (R)-(Homo)3-citrate; (-)-threo-Iso(homo)3-citrate; 5-Methyl-H4SPT; Tetrahydrosarcinapterin; Coenzyme F420-3; Coenzyme F420-1; Coenzyme F420-0; 7,8-Didemethyl-8-hydroxy-5-deazariboflavin; (2S)-Lactyl-2-diphospho-5'-guanosine; (2S)-2-Phospholactate; cis-(Homo)2-aconitate; cis-(Homo)3-aconitate; gamma-Glutamyltyramine; (5-Formylfuran-3-yl)methyl phosphate; [5-(Aminomethyl)furan-3-yl]methyl phosphate; [5-(Aminomethyl)furan-3-yl]methyl diphosphate; (4-{4-[2-(gamma-L-Glutamylamino)ethyl]phenoxymethyl}furan-2-yl)methanamine; 5-Amino-5-(4-hydroxybenzyl)-6-(D-ribitylimino)-5,6-dihydrouracil; Dehydro coenzyme F420-0; Enolpyruvoyl-2-diphospho-5'-guanosine

[Modules complete in this genome]
* Serine biosynthesis, glycerate-3P => serine (M00020)

[Related pathways]
* Glycolysis / Gluconeogenesis; Pentose phosphate pathway; Glycine, serine and threonine metabolism; Lysine biosynthesis; Glyoxylate and dicarboxylate metabolism; Riboflavin metabolism; Folate biosynthesis; Nitrogen metabolism; Sulfur metabolism
